A KEGG organism pathway
Organism: Rhodobacter capsulatus (Prokaryotes > Bacteria > Alphaproteobacteria > Rhodobacter)
Derived from the reference map by orthology, which does not show that the pathway is active here.

Reaction sequence 1:
Step 1: Phosphoenolpyruvate + D-Erythrose 4-phosphate => 2-Dehydro-3-deoxy-D-arabino-heptonate 7-phosphate. Phosphoenolpyruvate + D-Erythrose 4-phosphate + H2O <=> 2-Dehydro-3-deoxy-D-arabino-heptonate 7-phosphate + Orthophosphate (R01826, EC 2.5.1.54). Catalysed by 3-deoxy-7-phosphoheptulonate synthase: aroF (RCAP_rcc01850).
Step 2: 2-Dehydro-3-deoxy-D-arabino-heptonate 7-phosphate => 3-Dehydroquinate. 2-Dehydro-3-deoxy-D-arabino-heptonate 7-phosphate <=> 3-Dehydroquinate + Orthophosphate (R03083, EC 4.2.3.4). Catalysed by 3-dehydroquinate synthase: aroB (RCAP_rcc01859).
Step 3: 3-Dehydroquinate <=> 3-Dehydroshikimate. 3-Dehydroquinate <=> 3-Dehydroshikimate + H2O (R03084, EC 4.2.1.10). Catalysed by 3-dehydroquinate dehydratase II: aroQ (RCAP_rcc01472).
Step 4: 3-Dehydroshikimate <=> Shikimate. Shikimate + NADP+ <=> 3-Dehydroshikimate + NADPH + H+ (R02413, EC 1.1.1.25). Catalysed by shikimate dehydrogenase: aroE (RCAP_rcc00068).
Step 5: Shikimate => Shikimate 3-phosphate. ATP + Shikimate <=> ADP + Shikimate 3-phosphate (R02412, EC 2.7.1.71). Catalysed by shikimate kinase: aroK (RCAP_rcc01860).
Step 6: Shikimate 3-phosphate <=> 5-O-(1-Carboxyvinyl)-3-phosphoshikimate. Phosphoenolpyruvate + Shikimate 3-phosphate <=> Orthophosphate + 5-O-(1-Carboxyvinyl)-3-phosphoshikimate (R03460, EC 2.5.1.19). Catalysed by 3-phosphoshikimate 1-carboxyvinyltransferase: aroA (RCAP_rcc01122).
Step 7: 5-O-(1-Carboxyvinyl)-3-phosphoshikimate => Chorismate. 5-O-(1-Carboxyvinyl)-3-phosphoshikimate <=> Chorismate + Orthophosphate (R01714, EC 4.2.3.5). Catalysed by chorismate synthase: aroC (RCAP_rcc01150).

Reaction sequence 2:
Step 1: Chorismate => Anthranilate. Chorismate + Ammonia <=> Anthranilate + Pyruvate + H2O (R00985, EC 4.1.3.27). Catalysed by anthranilate synthase component I: trpE (RCAP_rcc02355); anthranilate synthase component II: trpG (RCAP_rcc02357). Alternatively: Chorismate + L-Glutamine <=> Anthranilate + Pyruvate + L-Glutamate (R00986, EC 4.1.3.27). Catalysed by anthranilate synthase component I: trpE; anthranilate synthase component II: trpG.
Step 2: Anthranilate <=> N-(5-Phospho-D-ribosyl)anthranilate. N-(5-Phospho-D-ribosyl)anthranilate + Diphosphate <=> Anthranilate + 5-Phospho-alpha-D-ribose 1-diphosphate (R01073, EC 2.4.2.18). Catalysed by anthranilate phosphoribosyltransferase: trpD (RCAP_rcc02358).
Step 3: N-(5-Phospho-D-ribosyl)anthranilate <=> 1-(2-Carboxyphenylamino)-1-deoxy-D-ribulose 5-phosphate (R03509, EC 5.3.1.24). Catalysed by phosphoribosylanthranilate isomerase: trpF (RCAP_rcc01128).
Step 4: 1-(2-Carboxyphenylamino)-1-deoxy-D-ribulose 5-phosphate <=> Indoleglycerol phosphate. 1-(2-Carboxyphenylamino)-1-deoxy-D-ribulose 5-phosphate <=> Indoleglycerol phosphate + CO2 + H2O (R03508, EC 4.1.1.48). Catalysed by indole-3-glycerol phosphate synthase: trpC (RCAP_rcc02359).
Step 5: Indoleglycerol phosphate <=> L-Tryptophan. L-Serine + Indoleglycerol phosphate <=> L-Tryptophan + D-Glyceraldehyde 3-phosphate + H2O (R02722, EC 4.2.1.20). Catalysed by tryptophan synthase alpha chain: trpA (RCAP_rcc03047); tryptophan synthase beta chain: trpB1 (RCAP_rcc01129); tryptophan synthase beta chain: trpB2 (RCAP_rcc02538).

Reaction sequence 3:
Step 1: Chorismate <=> Prephenate (R01715, EC 5.4.99.5). Catalysed by chorismate mutase: aroH (RCAP_rcc00368).
Step 2: Prephenate => Phenylpyruvate. Prephenate <=> Phenylpyruvate + H2O + CO2 (R01373, EC 4.2.1.51). Catalysed by prephenate dehydratase: pheA (RCAP_rcc02502).
Step 3: Phenylpyruvate <=> L-Phenylalanine. L-Phenylalanine + 2-Oxoglutarate <=> Phenylpyruvate + L-Glutamate (R00694, EC 2.6.1.1, 2.6.1.9). Catalysed by aspartate aminotransferase: aspC1 (RCAP_rcc01471), aspC2 (RCAP_rcc02677); aspartate aminotransferase: tyrB (RCAP_rcc03382); histidinol-phosphate aminotransferase: hisC1 (RCAP_rcc02981), hisC2 (RCAP_rcc03107).

Further reactions:
* Prephenate <=> 3-(4-Hydroxyphenyl)pyruvate. Prephenate + NAD+ <=> 3-(4-Hydroxyphenyl)pyruvate + CO2 + NADH + H+ (R01728, EC 1.3.1.12). Catalysed by cyclohexadieny/prephenate dehydrogenase: tyrA (RCAP_rcc02982).
* 3-(4-Hydroxyphenyl)pyruvate <=> L-Tyrosine. L-Tyrosine + 2-Oxoglutarate <=> 3-(4-Hydroxyphenyl)pyruvate + L-Glutamate (R00734, EC 2.6.1.1, 2.6.1.9). Catalysed by aspartate aminotransferase: aspC1, aspC2; aspartate aminotransferase: tyrB; histidinol-phosphate aminotransferase: hisC1, hisC2.
* L-Arogenate => L-Tyrosine. L-Arogenate + NAD+ <=> L-Tyrosine + CO2 + NADH + H+ (R00732, EC 1.3.1.43). Catalysed by cyclohexadieny/prephenate dehydrogenase: tyrA.
* L-Arogenate => L-Phenylalanine. L-Arogenate <=> L-Phenylalanine + H2O + CO2 (R00691, EC 4.2.1.51). Catalysed by prephenate dehydratase: pheA.
* Indoleglycerol phosphate <=> Indole. Indoleglycerol phosphate <=> Indole + D-Glyceraldehyde 3-phosphate (R02340, EC 4.2.1.20). Catalysed by tryptophan synthase alpha chain: trpA; tryptophan synthase beta chain: trpB1; tryptophan synthase beta chain: trpB2.
* Indole => L-Tryptophan. L-Serine + Indole <=> L-Tryptophan + H2O (R00674, EC 4.2.1.20). Catalysed by tryptophan synthase alpha chain: trpA; tryptophan synthase beta chain: trpB1; tryptophan synthase beta chain: trpB2.

This pathway is Phenylalanine, tyrosine and tryptophan biosynthesis - Rhodobacter capsulatus.
KEGG pathway rcp00400
Class: Metabolism > Amino acid metabolism

Modules complete in this genome:
* Shikimate pathway, phosphoenolpyruvate + erythrose-4P => chorismate (M00022)
* Tryptophan biosynthesis, chorismate => tryptophan (M00023)
